Organism: Ricinus communis
Source: PlantRegMap
Method: promoter motif matches that lie in conserved elements or pass the FunTFBS conservation filter

Targets with a functional binding site (FunTFBS) (7):
29842.t000157, 29739.t000002, 30170.t000618, 27914.t000023, 29854.t000007, 29851.t000120, 29763.t000002

Targets with a motif in a conserved element (51):
27529.t000003, 28166.t000023, 28320.t000045, 28320.t000069, 29092.t000026, 29212.t000006, 29491.t000003, 29520.t000004, 29596.t000011, 29637.t000040, 29638.t000017, 29648.t000018, 29673.t000031, 29679.t000001, 29706.t000033, 29726.t000056, 29738.t000026, 29747.t000051, 29758.t000044, 29785.t000022, 29822.t000028, 29826.t000019, 29844.t000058, 29868.t000018, 29900.t000089,
29904.t000010, 29908.t000202, 29927.t000004, 29929.t000282, 29950.t000053, 29957.t000013, 30001.t000006, 30068.t000077, 30072.t000039, 30076.t000203, 30115.t000018, 30115.t000046, 30115.t000049, 30128.t000311, 30143.t000010, 30143.t000048, 30147.t000541, 30148.t000076, 30170.t000101, 30170.t000242, 30170.t000273, 30189.t000047, 30190.t000291, 30190.t000295, 30190.t000475,
44525.t000004

Regulon: 30146.t000097 targets
